Organism: Pseudomonas cavernae. Proteins placed by automatic annotation (unreviewed entries).

Member: chorismate lyase (EC 4.1.3.40). Genes: ubiC (D3880_21915, A0A385Z9G3)
  chorismate = 4-hydroxybenzoate + pyruvate [RHEA:16505]
Member: 4-hydroxybenzoate polyprenyltransferase (EC 2.5.1.39). Genes: ubiA (D3880_21920, A0A385ZAE4)
  all-trans-octaprenyl diphosphate + 4-hydroxybenzoate = 4-hydroxy-3-(all-trans-octaprenyl)benzoate + diphosphate [RHEA:27782]
Member: 2-methoxy-6-polyprenyl-1,4-benzoquinol methylase (EC 2.1.1.201); demethylmenaquinone methyltransferase (EC 2.1.1.163). Genes: ubiE (D3880_20605, A0A385Z5N7)
  a 2-methoxy-6-(all-trans-polyprenyl)benzene-1,4-diol + S-adenosyl-L-methionine = a 5-methoxy-2-methyl-3-(all-trans-polyprenyl)benzene-1,4-diol + S-adenosyl-L-homocysteine + H(+) [RHEA:28286]
  a 2-demethylmenaquinol + S-adenosyl-L-methionine = a menaquinol + S-adenosyl-L-homocysteine + H(+) [RHEA:42640]
Member: 4-hydroxy-3-polyprenylbenzoate decarboxylase (EC 4.1.1.98). Genes: ubiD (D3880_21365, A0A385Z7I8)
  a 4-hydroxy-3-(all-trans-polyprenyl)benzoate + H(+) = a 2-(all-trans-polyprenyl)phenol + CO2 [RHEA:41680]
Member: 3-demethylubiquinol 3-O-methyltransferase (EC 2.1.1.64); 2-polyprenyl-6-hydroxyphenol methylase (EC 2.1.1.222). Genes: ubiG (D3880_14895, A0A385Z6F8)
  a 3-demethylubiquinol + S-adenosyl-L-methionine = a ubiquinol + S-adenosyl-L-homocysteine + H(+) [RHEA:44380]
  a 3-(all-trans-polyprenyl)benzene-1,2-diol + S-adenosyl-L-methionine = a 2-methoxy-6-(all-trans-polyprenyl)phenol + S-adenosyl-L-homocysteine + H(+) [RHEA:31411]
Member: 3-demethoxyubiquinol 3-hydroxylase (EC 1.14.99.60). Genes: coq7 (D3880_02610, A0A385Z150)
  a 5-methoxy-2-methyl-3-(all-trans-polyprenyl)benzene-1,4-diol + AH2 + O2 = a 3-demethylubiquinol + A + H2O [RHEA:50908]
Other members. Genes: ubiB (D3880_20615, A0A385Z7C6), D3880_21300 (A0A385Z7I2), ubiJ (D3880_20610, A0A385Z7W7), D3880_21290 (A0A385ZA66), ubiK (D3880_21620, A0A385ZA98)

Pathway: ubiquinone biosynthesis (cofactor biosynthesis) in Pseudomonas cavernae.
